Organism: Chara braunii
Source: MapMan bin assignment (PLAZA 5.0)

Genes assigned to this bin (1):
- CBR_g19322

MapMan bin: Vesicle trafficking > post-Golgi trafficking > coat protein recruiting > ARF-GTPase guanyl-nucleotide exchange > ARF-GEF factor (GBF)
Identifier: 22.3.2.2.1
Parent bin: Vesicle trafficking > post-Golgi trafficking > coat protein recruiting > ARF-GTPase guanyl-nucleotide exchange
